# C5-Branched dibasic acid metabolism - Halomonas kashgarensis
KEGG pathway hka00660
Organism: Halomonas kashgarensis (Prokaryotes > Bacteria > other Gammaproteobacteria > Halomonas)
Projected from a reference pathway through KEGG orthologs, so not all of it need apply to this organism.
Only part of this genome's gene assignments is listed here.
Class: Metabolism > Carbohydrate metabolism

Isoleucine biosynthesis, pyruvate => 2-oxobutanoate (module M00535, partly present):
Step 1: Pyruvate => (R)-2-Methylmalate. Reaction R07399.
Step 2: (R)-2-Methylmalate <=> 2-Methylmaleate. (R)-2-Methylmalate <=> 2-Methylmaleate + H2O (R03896, EC 4.2.1.35). Catalysed by 3-isopropylmalate/(R)-2-methylmalate dehydratase large subunit: leuC (R5M92_05805), leuC (R5M92_09730); 3-isopropylmalate/(R)-2-methylmalate dehydratase small subunit: leuD (R5M92_05800), leuD (R5M92_09725).
Step 3: 2-Methylmaleate <=> D-erythro-3-Methylmalate. 2-Methylmaleate + H2O <=> D-erythro-3-Methylmalate (R03898, EC 4.2.1.35). Catalysed by 3-isopropylmalate/(R)-2-methylmalate dehydratase large subunit: leuC; 3-isopropylmalate/(R)-2-methylmalate dehydratase small subunit: leuD.
Step 4: D-erythro-3-Methylmalate <=> 2-Oxobutanoate. 2-Oxobutanoate + CO2 + NADH + H+ <=> D-erythro-3-Methylmalate + NAD+ (R00994, EC 1.1.1.85). Catalysed by 3-isopropylmalate dehydrogenase: leuB (R5M92_05795).

Further reactions:
Pyruvate => (S)-2-Acetolactate. (S)-2-Acetolactate + CO2 <=> 2 Pyruvate (R00226, EC 2.2.1.6). Catalysed by acetolactate synthase I/III small subunit: ilvN (R5M92_13815).
Itaconate <=> Itaconyl-CoA. ATP + Itaconate + CoA <=> ADP + Orthophosphate + Itaconyl-CoA (R02404, EC 6.2.1.5). Catalysed by succinyl-CoA synthetase alpha subunit: sucD (R5M92_01685); succinyl-CoA synthetase beta subunit: sucC (R5M92_01680).
